Molybdopterin biosynthesis in Mycobacterium fragae

Class: Cofactor biosynthesis. Proteins placed by automatic annotation (unreviewed entries).

Member: molybdopterin molybdotransferase (EC 2.10.1.1). Genes: AWC06_16680 (A0A1X1USA0), AWC06_09350 (A0A1X1V364)
  adenylyl-molybdopterin + molybdate = Mo-molybdopterin + AMP + H(+) [RHEA:35047]
Member: GTP 3',8-cyclase (EC 4.1.99.22). Genes: moaA (AWC06_08680, A0A1X1V2W8)
  GTP + AH2 + S-adenosyl-L-methionine = (8S)-3',8-cyclo-7,8-dihydroguanosine 5'-triphosphate + 5'-deoxyadenosine + L-methionine + A + H(+) [RHEA:49576]
Member: cyclic pyranopterin monophosphate synthase (EC 4.6.1.17). Genes: AWC06_08655 (A0A1X1V2T2)
  (8S)-3',8-cyclo-7,8-dihydroguanosine 5'-triphosphate = cyclic pyranopterin phosphate + diphosphate [RHEA:49580]
